A KEGG organism pathway
Organism: Crocuta crocuta (spotted hyena) (Eukaryotes > Animals > Mammals > Carnivora)
Derived from the reference map by orthology, which does not show that the pathway is active here.
Only part of this genome's gene assignments is listed here.

Interactions and regulation (reference wiring, genes placed by orthology):
* KRAS activates PIK3CB group (PIK3CB, PIK3CD, PIK3CA, PIK3R3, PIK3R1, PIK3R2), BRAF/RAF1/ARAF and RALGDS.
* BRAF/RAF1/ARAF activates MAP2K1 by phosphorylation.
* MAP2K1 activates MAPK1/MAPK3 and MAPK9/MAPK8/MAPK10 by phosphorylation.
* RALGDS activates RALA/RALB.
* RALA/RALB activates RALBP1 and PLD2/PLD1.
* PLD2/PLD1 activates Phosphatidate.
* RALBP1 inhibits RAC1/CDC42/RAC2.
* Phosphatidylinositol-3,4,5-trisphosphate activates PIK3CB group, ARHGEF6 and AKT3/AKT2/AKT1.
* ARHGEF6 activates RAC1/RAC2.
* RAC1/RAC2 activates NFKB1/RELA.
* AKT3/AKT2/AKT1 activates CHUK/IKBKB/IKBKG by phosphorylation.
* AKT3/AKT2/AKT1 inhibits BAD and CASP9 by phosphorylation.
* BAD inhibits BCL2L1.
* CHUK/IKBKB/IKBKG activates NFKB1/RELA.
* EGF activates EGFR.
* EGFR binds ERBB2.
* The complex of ERBB2 + EGFR activates JAK1.
* The complex of ERBB2 + EGFR acts indirectly on PIK3CB group.
* PIK3CB group activates Phosphatidylinositol-3,4,5-trisphosphate.
* AKT3/AKT2/AKT1 activates BCL2L1.
* AKT3/AKT2/AKT1 acts indirectly on NFKB1/RELA.
* AKT3/AKT2/AKT1 activates MTOR by phosphorylation.
* MTOR activates RPS6KB1/RPS6KB2.
* JAK1 activates STAT3 and STAT1 by phosphorylation.
* CDK4/CDK6 binds CCND1.
* TP53 has lost its interaction with CDKN1A, GADD45G/GADD45B/GADD45A, BAX, BAK1, DDB2 and POLK.
* The complex of CDK4/CDK6 + CCND1 phosphorylates RB1.
* RB1 dissociates from E2F1/E2F2/E2F3.
* TGFB1/TGFB2/TGFB3 activates the complex of TGFBR1 + TGFBR2.
* The complex of TGFBR1 + TGFBR2 activates SMAD2/SMAD3 by phosphorylation.
* SMAD2/SMAD3 binds SMAD4.
* TGFBR1 binds TGFBR2.
* BRCA2 binds RAD51.

Genes:
* PIK3CB (144225483): phosphatidylinositol-4,5-bisphosphate 3-kinase catalytic subunit alpha/beta/delta [K00922; EC 2.7.1.153]
* PIK3CD (144231399): phosphatidylinositol-4,5-bisphosphate 3-kinase catalytic subunit alpha/beta/delta [K00922; EC 2.7.1.153]
* PIK3CA (144236923): phosphatidylinositol-4,5-bisphosphate 3-kinase catalytic subunit alpha/beta/delta [K00922; EC 2.7.1.153]
* PLD2 (144217242): phospholipase D1/2 [K01115; EC 3.1.4.4]
* PLD1 (144231240): phospholipase D1/2 [K01115; EC 3.1.4.4]
* CDK4 (144226223): cyclin-dependent kinase 4 [K02089; EC 2.7.11.22]
* CDK6 (144241662): cyclin-dependent kinase 6 [K02091; EC 2.7.11.22]
* BAD (144227929): Bcl-2-antagonist of cell death [K02158]
* BAX (144217673): apoptosis regulator BAX [K02159]
* NFKB1 (144224662): nuclear factor NF-kappa-B p105 subunit [K02580]
* PIK3R3 (144221580): phosphoinositide-3-kinase regulatory subunit alpha/beta/delta [K02649]
* PIK3R1 (144239466): phosphoinositide-3-kinase regulatory subunit alpha/beta/delta [K02649]
* PIK3R2 (144242202): phosphoinositide-3-kinase regulatory subunit alpha/beta/delta [K02649]
* POLK (144228109): DNA polymerase kappa [K03511; EC 2.7.7.7]
* EGF (144243413): epidermal growth factor [K04357]
* EGFR (144232991): epidermal growth factor receptor [K04361; EC 2.7.10.1]
* BRAF (144245731): B-Raf proto-oncogene serine/threonine-protein kinase [K04365; EC 2.7.11.1]
* RAF1 (144221159): RAF proto-oncogene serine/threonine-protein kinase [K04366; EC 2.7.11.1]
* MAP2K1 (144217272): mitogen-activated protein kinase kinase 1 [K04368; EC 2.7.12.2]
* MAPK1 (144216498): mitogen-activated protein kinase 1/3 [K04371; EC 2.7.11.24]
* MAPK3 (144228564): mitogen-activated protein kinase 1/3 [K04371; EC 2.7.11.24]
* TGFBR2 (144228822): TGF-beta receptor type-2 [K04388; EC 2.7.11.30]
* RAC1 (144227158): Ras-related C3 botulinum toxin substrate 1 [K04392]
* CDC42 (144241058): cell division control protein 42 [K04393]
* CASP9 (144241275): caspase 9 [K04399; EC 3.4.22.62]
* GADD45G (144227652): growth arrest and DNA-damage-inducible protein [K04402]
* GADD45B (144228684): growth arrest and DNA-damage-inducible protein [K04402]
* GADD45A (144241745): growth arrest and DNA-damage-inducible protein [K04402]
* MAPK9 (144216810): mitogen-activated protein kinase 8/9/10 (c-Jun N-terminal kinase) [K04440; EC 2.7.11.24]
* MAPK8 (144217028): mitogen-activated protein kinase 8/9/10 (c-Jun N-terminal kinase) [K04440; EC 2.7.11.24]
* MAPK10 (144232328): mitogen-activated protein kinase 8/9/10 (c-Jun N-terminal kinase) [K04440; EC 2.7.11.24]
* TP53 (144217086): tumor protein p53 [K04451]
* AKT3 (144229726): RAC serine/threonine-protein kinase [K04456; EC 2.7.11.1]
* AKT2 (144239761): RAC serine/threonine-protein kinase [K04456; EC 2.7.11.1]
* AKT1 (144241842): RAC serine/threonine-protein kinase [K04456; EC 2.7.11.1]
* CHUK (144243624): inhibitor of nuclear factor kappa-B kinase subunit alpha [K04467; EC 2.7.11.10]
* RAD51 (144231970): DNA repair protein RAD51 [K04482]
* SMAD2 (144242736): mothers against decapentaplegic homolog 2 [K04500]
* SMAD4 (144242617): mothers against decapentaplegic homolog 4 [K04501]
* CCND1 (144233558): G1/S-specific cyclin-D1 [K04503]
* BCL2L1 (144235751): Bcl-2-like 1 (apoptosis regulator Bcl-X) [K04570]
* TGFBR1 (144225018): TGF-beta receptor type-1 [K04674; EC 2.7.11.30]
* RPS6KB1 (144216295): ribosomal protein S6 kinase beta [K04688; EC 2.7.11.1]
* RPS6KB2 (144237705): ribosomal protein S6 kinase beta [K04688; EC 2.7.11.1]
* STAT3 (144244005): signal transducer and activator of transcription 3 [K04692]
* RELA (144227977): transcription factor p65 [K04735]
* ERBB2 (144243992): receptor tyrosine-protein kinase erbB-2 [K05083; EC 2.7.10.1]
* ARHGEF6 (144239848): Rho guanine nucleotide exchange factor 6 [K05729]
* RB1 (144243651): retinoblastoma-associated protein [K06618]
* E2F3 (144235984): transcription factor E2F3 [K06620]
* CDKN1A (144224071): cyclin-dependent kinase inhibitor 1A [K06625]
* MTOR (144231382): serine/threonine-protein kinase mTOR [K07203; EC 2.7.11.1]
* IKBKB (144239110): inhibitor of nuclear factor kappa-B kinase subunit beta [K07209; EC 2.7.11.10]
* IKBKG (144229648): inhibitor of nuclear factor kappa-B kinase subunit gamma [K07210]
* KRAS (144240285): GTPase KRas [K07827]
* RALA (144245762): Ras-related protein Ral-A [K07834]
* RALB (144224352): Ras-related protein Ral-B [K07835]
* RAC2 (144229951): Ras-related C3 botulinum toxin substrate 2 [K07860]
* RALGDS (144235037): ral guanine nucleotide dissociation stimulator [K08732]
* RALBP1 (144243067): RalA-binding protein 1 [K08773]
* BRCA2 (144222043): breast cancer 2 susceptibility protein [K08775]
* ARAF (144230566): A-Raf proto-oncogene serine/threonine-protein kinase [K08845; EC 2.7.11.1]
* E2F2 (144241260): transcription factor E2F2 [K09389]
* DDB2 (144234150): DNA damage-binding protein 2 [K10140]
* JAK1 (144233298): Janus kinase 1 [K11217; EC 2.7.10.2]
* STAT1 (144244861): signal transducer and activator of transcription 1 [K11220]
* TGFB1 (144239726): transforming growth factor beta-1 [K13375]
* TGFB2 (144227769): transforming growth factor beta-2 [K13376]
* TGFB3 (144220503): transforming growth factor beta-3 [K13377]
* BAK1 (144223972): Bcl-2 homologous antagonist/killer [K14021]
* E2F1 (144235764): transcription factor E2F1 [K17454]
* SMAD3 (144217207): mothers against decapentaplegic homolog 3 [K23605]

The pathway described above: Pancreatic cancer - Crocuta crocuta (spotted hyena)
KEGG pathway ccru05212
Class: Human Diseases > Cancer: specific types

Infiltrating ductal adenocarcinoma is the most common malignancy of the pancreas. When most investigators use the term 'pancreatic cancer' they are referring to pancreatic ductal adenocarcinoma (PDA). Normal duct epithelium progresses to infiltrating cancer through a series of histologically defined precursors (PanINs). The overexpression of HER-2/neu and activating point mutations in the K-ras gene occur early, inactivation of the p16 gene at an intermediate stage, and the inactivation of p53, SMAD4, and BRCA2 occur relatively late. Activated K-ras engages multiple effector pathways. Although EGF receptors are conventionally regarded as upstream activators of RAS proteins, they can also act as RAS signal transducers via RAS-induced autocrine activation of the EGFR family ligands. Moreover, PDA shows extensive genomic instability and aneuploidy. Telomere attrition and mutations in p53 and BRCA2 are likely to contribute to these phenotypes. Inactivation of the SMAD4 tumour suppressor gene leads to loss of the inhibitory influence of the transforming growth factor-beta signalling pathway.
